MapMan bin: Protein modification > phosphorylation > CMGC protein kinase superfamily > CDK protein kinase families
Species: Spirodela polyrhiza
Database: MapMan bin assignment (MapMan store resource 545)
Identifier: 18.4.3.1
Parent bin: Protein modification > phosphorylation > CMGC protein kinase superfamily
Child terms with annotated genes: Protein modification > phosphorylation > CMGC protein kinase superfamily > CDK protein kinase families > protein kinase (CDKA) (2); Protein modification > phosphorylation > CMGC protein kinase superfamily > CDK protein kinase families > protein kinase (CDKB) (2); Protein modification > phosphorylation > CMGC protein kinase superfamily > CDK protein kinase families > protein kinase (CDKC) (1); Protein modification > phosphorylation > CMGC protein kinase superfamily > CDK protein kinase families > protein kinase (CDKD/CDK7) (1); Protein modification > phosphorylation > CMGC protein kinase superfamily > CDK protein kinase families > protein kinase (CDKE/CDK8) (1); Protein modification > phosphorylation > CMGC protein kinase superfamily > CDK protein kinase families > protein kinase (CDKF/CDK20) (1); Protein modification > phosphorylation > CMGC protein kinase superfamily > CDK protein kinase families > protein kinase (CDKG) (2); Protein modification > phosphorylation > CMGC protein kinase superfamily > CDK protein kinase families > protein kinase (CDK9) (6)

Protein modification > phosphorylation > CMGC protein kinase superfamily > CDK protein kinase families > protein kinase (CDKA) (2):
- spipo16g0007100
- spipo11g0028300

Protein modification > phosphorylation > CMGC protein kinase superfamily > CDK protein kinase families > protein kinase (CDKB) (2):
- spipo5g0014700
- spipo22g0022600

Protein modification > phosphorylation > CMGC protein kinase superfamily > CDK protein kinase families > protein kinase (CDKC) (1):
- spipo20g0024900

Protein modification > phosphorylation > CMGC protein kinase superfamily > CDK protein kinase families > protein kinase (CDKD/CDK7) (1):
- spipo3g0048600

Protein modification > phosphorylation > CMGC protein kinase superfamily > CDK protein kinase families > protein kinase (CDKE/CDK8) (1):
- spipo8g0004500

Protein modification > phosphorylation > CMGC protein kinase superfamily > CDK protein kinase families > protein kinase (CDKF/CDK20) (1):
- spipo26g0003400

Protein modification > phosphorylation > CMGC protein kinase superfamily > CDK protein kinase families > protein kinase (CDKG) (2):
- spipo4g0066000
- spipo9g0054600

Protein modification > phosphorylation > CMGC protein kinase superfamily > CDK protein kinase families > protein kinase (CDK9) (6):
spipo0g0163500 spipo0g0170100 spipo24g0008300 spipo6g0003400 spipo6g0044500 spipo6g0065500
